# Protein modification > lipidation > glycophosphatidylinositol (GPI) anchor addition > GPI pre-assembly

Organism: Manihot esculenta
Source: MapMan bin assignment (MapMan store resource 540)

Protein modification > lipidation > glycophosphatidylinositol (GPI) anchor addition > GPI pre-assembly > GPI N-acetylglucosamine transferase complex (6):
- LOC110604310 (phosphatidylinositol N-acetylglucosaminyltransferase subunit C)
- LOC110607595 (phosphatidylinositol N-acetylglucosaminyltransferase subunit P)
- LOC110611988 (uncharacterized LOC110611988)
- LOC110613633 (phosphatidylinositol N-acetylglucosaminyltransferase subunit A)
- LOC110622916 (uncharacterized LOC110622916)
- manes.06g162100

Protein modification > lipidation > glycophosphatidylinositol (GPI) anchor addition > GPI pre-assembly > N-acetylglucosaminyl-phosphatidylinositol de-N-acetylase (PIG-L) (1):
- manes.08g063000

Protein modification > lipidation > glycophosphatidylinositol (GPI) anchor addition > GPI pre-assembly > mannosyltransferase-I complex (2):
- LOC110603872 (phosphatidylinositol-glycan biosynthesis class X protein)
- LOC110630760 (GPI mannosyltransferase 1)

Protein modification > lipidation > glycophosphatidylinositol (GPI) anchor addition > GPI pre-assembly > mannosyltransferase-II (PIG-V) (2):
LOC110605003, manes.15g132000

Protein modification > lipidation > glycophosphatidylinositol (GPI) anchor addition > GPI pre-assembly > mannosyltransferase-III (PIG-B) (1):
- LOC110602685 (mannosyltransferase APTG1)

Protein modification > lipidation > glycophosphatidylinositol (GPI) anchor addition > GPI pre-assembly > phosphoethanolamine transferase-I (PIG-N) (1):
LOC110605390

Protein modification > lipidation > glycophosphatidylinositol (GPI) anchor addition > GPI pre-assembly > phosphoethanolamine transferase-II (PIG-F) (1):
LOC110625541

Protein modification > lipidation > glycophosphatidylinositol (GPI) anchor addition > GPI pre-assembly > phosphodiesterase (PIG-O) (1):
- LOC110626462 (GPI ethanolamine phosphate transferase 3)

Identifier: 18.3.4.1
Parent bin: Protein modification > lipidation > glycophosphatidylinositol (GPI) anchor addition
Child terms with annotated genes: Protein modification > lipidation > glycophosphatidylinositol (GPI) anchor addition > GPI pre-assembly > GPI N-acetylglucosamine transferase complex (6); Protein modification > lipidation > glycophosphatidylinositol (GPI) anchor addition > GPI pre-assembly > N-acetylglucosaminyl-phosphatidylinositol de-N-acetylase (PIG-L) (1); Protein modification > lipidation > glycophosphatidylinositol (GPI) anchor addition > GPI pre-assembly > mannosyltransferase-I complex (2); Protein modification > lipidation > glycophosphatidylinositol (GPI) anchor addition > GPI pre-assembly > mannosyltransferase-II (PIG-V) (2); Protein modification > lipidation > glycophosphatidylinositol (GPI) anchor addition > GPI pre-assembly > mannosyltransferase-III (PIG-B) (1); Protein modification > lipidation > glycophosphatidylinositol (GPI) anchor addition > GPI pre-assembly > phosphoethanolamine transferase-I (PIG-N) (1); Protein modification > lipidation > glycophosphatidylinositol (GPI) anchor addition > GPI pre-assembly > phosphoethanolamine transferase-II (PIG-F) (1); Protein modification > lipidation > glycophosphatidylinositol (GPI) anchor addition > GPI pre-assembly > phosphodiesterase (PIG-O) (1)
